# Fatty acid degradation - Streptomyces niveus
KEGG pathway snw00071
Organism: Streptomyces niveus (Prokaryotes > Bacteria > Actinomycetota > Streptomyces)
Genes are placed on KEGG's reference pathway by orthology. The organism may not use every step.
Class: Metabolism > Lipid metabolism

beta-Oxidation (module M00087, complete in this genome):
1. Palmitoyl-CoA => trans-Hexadec-2-enoyl-CoA. Palmitoyl-CoA + FAD <=> trans-Hexadec-2-enoyl-CoA + FADH2 (R01279, EC 1.3.8.7, 1.3.8.8). Catalysed by acyl-CoA dehydrogenase: BBN63_28070; long-chain-acyl-CoA dehydrogenase: BBN63_22870.
2. trans-Hexadec-2-enoyl-CoA <=> (S)-3-Hydroxyhexadecanoyl-CoA. (S)-3-Hydroxyhexadecanoyl-CoA <=> trans-Hexadec-2-enoyl-CoA + H2O (R04738, EC 4.2.1.17). Catalysed by enoyl-CoA hydratase: BBN63_09515; 3-hydroxyacyl-CoA dehydrogenase / enoyl-CoA hydratase / 3-hydroxybutyryl-CoA epimerase: BBN63_04605.
3. (S)-3-Hydroxyhexadecanoyl-CoA <=> 3-Oxopalmitoyl-CoA. (S)-3-Hydroxyhexadecanoyl-CoA + NAD+ <=> 3-Oxopalmitoyl-CoA + NADH + H+ (R04737, EC 1.1.1.35). Catalysed by 3-hydroxyacyl-CoA dehydrogenase / enoyl-CoA hydratase / 3-hydroxybutyryl-CoA epimerase: BBN63_04605.
4. 3-Oxopalmitoyl-CoA <=> Tetradecanoyl-CoA + Acetyl-CoA. Tetradecanoyl-CoA + Acetyl-CoA <=> CoA + 3-Oxopalmitoyl-CoA (R03991, EC 2.3.1.16). Catalysed by acetyl-CoA acyltransferase: BBN63_06640.
5. Tetradecanoyl-CoA => trans-Tetradec-2-enoyl-CoA. Tetradecanoyl-CoA + FAD <=> trans-Tetradec-2-enoyl-CoA + FADH2 (R03990, EC 1.3.8.7, 1.3.8.8). Catalysed by acyl-CoA dehydrogenase: BBN63_28070; long-chain-acyl-CoA dehydrogenase: BBN63_22870.
6. trans-Tetradec-2-enoyl-CoA <=> (S)-3-Hydroxytetradecanoyl-CoA. (S)-3-Hydroxytetradecanoyl-CoA <=> trans-Tetradec-2-enoyl-CoA + H2O (R04740, EC 4.2.1.17). Catalysed by enoyl-CoA hydratase: BBN63_09515; 3-hydroxyacyl-CoA dehydrogenase / enoyl-CoA hydratase / 3-hydroxybutyryl-CoA epimerase: BBN63_04605.
7. (S)-3-Hydroxytetradecanoyl-CoA <=> 3-Oxotetradecanoyl-CoA. (S)-3-Hydroxytetradecanoyl-CoA + NAD+ <=> 3-Oxotetradecanoyl-CoA + NADH (R04739, EC 1.1.1.35). Catalysed by 3-hydroxyacyl-CoA dehydrogenase / enoyl-CoA hydratase / 3-hydroxybutyryl-CoA epimerase: BBN63_04605.
8. 3-Oxotetradecanoyl-CoA <=> Lauroyl-CoA + Acetyl-CoA. Lauroyl-CoA + Acetyl-CoA <=> CoA + 3-Oxotetradecanoyl-CoA (R03858, EC 2.3.1.16). Catalysed by acetyl-CoA acyltransferase: BBN63_06640.
9. Lauroyl-CoA => 2-trans-Dodecenoyl-CoA. Lauroyl-CoA + FAD <=> 2-trans-Dodecenoyl-CoA + FADH2 (R03857, EC 1.3.8.7, 1.3.8.8). Catalysed by acyl-CoA dehydrogenase: BBN63_28070; long-chain-acyl-CoA dehydrogenase: BBN63_22870.
10. 2-trans-Dodecenoyl-CoA <=> (S)-3-Hydroxydodecanoyl-CoA. (S)-3-Hydroxydodecanoyl-CoA <=> 2-trans-Dodecenoyl-CoA + H2O (R04170, EC 4.2.1.17). Catalysed by enoyl-CoA hydratase: BBN63_09515; 3-hydroxyacyl-CoA dehydrogenase / enoyl-CoA hydratase / 3-hydroxybutyryl-CoA epimerase: BBN63_04605.
11. (S)-3-Hydroxydodecanoyl-CoA <=> 3-Oxododecanoyl-CoA. (S)-3-Hydroxydodecanoyl-CoA + NAD+ <=> 3-Oxododecanoyl-CoA + NADH + H+ (R04741, EC 1.1.1.35). Catalysed by 3-hydroxyacyl-CoA dehydrogenase / enoyl-CoA hydratase / 3-hydroxybutyryl-CoA epimerase: BBN63_04605.
12. 3-Oxododecanoyl-CoA <=> Decanoyl-CoA + Acetyl-CoA. Decanoyl-CoA + Acetyl-CoA <=> CoA + 3-Oxododecanoyl-CoA (R04742, EC 2.3.1.16). Catalysed by acetyl-CoA acyltransferase: BBN63_06640.
13. Decanoyl-CoA => trans-Dec-2-enoyl-CoA. Decanoyl-CoA + FAD <=> trans-Dec-2-enoyl-CoA + FADH2 (R04754, EC 1.3.8.7, 1.3.8.8). Catalysed by acyl-CoA dehydrogenase: BBN63_28070; long-chain-acyl-CoA dehydrogenase: BBN63_22870.
14. trans-Dec-2-enoyl-CoA <=> (S)-Hydroxydecanoyl-CoA. (S)-Hydroxydecanoyl-CoA <=> trans-Dec-2-enoyl-CoA + H2O (R04744, EC 4.2.1.17). Catalysed by enoyl-CoA hydratase: BBN63_09515; 3-hydroxyacyl-CoA dehydrogenase / enoyl-CoA hydratase / 3-hydroxybutyryl-CoA epimerase: BBN63_04605.
15. (S)-Hydroxydecanoyl-CoA <=> 3-Oxodecanoyl-CoA. Reaction R04743. No gene is listed for this step.
16. 3-Oxodecanoyl-CoA <=> Octanoyl-CoA + Acetyl-CoA. Octanoyl-CoA + Acetyl-CoA <=> CoA + 3-Oxodecanoyl-CoA (R03778, EC 2.3.1.16). Catalysed by acetyl-CoA acyltransferase: BBN63_06640.
17. Octanoyl-CoA => trans-Oct-2-enoyl-CoA. Octanoyl-CoA + FAD <=> trans-Oct-2-enoyl-CoA + FADH2 (R03777, EC 1.3.8.7, 1.3.8.8). Catalysed by acyl-CoA dehydrogenase: BBN63_28070; long-chain-acyl-CoA dehydrogenase: BBN63_22870.
18. trans-Oct-2-enoyl-CoA <=> (S)-3-Hydroxyoctanoyl-CoA. (S)-3-Hydroxyoctanoyl-CoA <=> trans-Oct-2-enoyl-CoA + H2O (R04746, EC 4.2.1.17). Catalysed by enoyl-CoA hydratase: BBN63_09515; 3-hydroxyacyl-CoA dehydrogenase / enoyl-CoA hydratase / 3-hydroxybutyryl-CoA epimerase: BBN63_04605.
19. (S)-3-Hydroxyoctanoyl-CoA <=> 3-Oxooctanoyl-CoA. (S)-3-Hydroxyoctanoyl-CoA + NAD+ <=> 3-Oxooctanoyl-CoA + NADH + H+ (R04745, EC 1.1.1.35). Catalysed by 3-hydroxyacyl-CoA dehydrogenase / enoyl-CoA hydratase / 3-hydroxybutyryl-CoA epimerase: BBN63_04605.
20. 3-Oxooctanoyl-CoA <=> Hexanoyl-CoA + Acetyl-CoA. Hexanoyl-CoA + Acetyl-CoA <=> CoA + 3-Oxooctanoyl-CoA (R04747, EC 2.3.1.16). Catalysed by acetyl-CoA acyltransferase: BBN63_06640.
21. Hexanoyl-CoA => trans-Hex-2-enoyl-CoA. Hexanoyl-CoA + FAD <=> trans-Hex-2-enoyl-CoA + FADH2 (R04751, EC 1.3.8.7, 1.3.8.8). Catalysed by acyl-CoA dehydrogenase: BBN63_28070; long-chain-acyl-CoA dehydrogenase: BBN63_22870.
22. trans-Hex-2-enoyl-CoA <=> (S)-Hydroxyhexanoyl-CoA. (S)-Hydroxyhexanoyl-CoA <=> trans-Hex-2-enoyl-CoA + H2O (R04749, EC 4.2.1.17). Catalysed by enoyl-CoA hydratase: BBN63_09515; 3-hydroxyacyl-CoA dehydrogenase / enoyl-CoA hydratase / 3-hydroxybutyryl-CoA epimerase: BBN63_04605.
23. (S)-Hydroxyhexanoyl-CoA <=> 3-Oxohexanoyl-CoA. (S)-Hydroxyhexanoyl-CoA + NAD+ <=> 3-Oxohexanoyl-CoA + NADH + H+ (R04748, EC 1.1.1.35). Catalysed by 3-hydroxyacyl-CoA dehydrogenase / enoyl-CoA hydratase / 3-hydroxybutyryl-CoA epimerase: BBN63_04605.
24. 3-Oxohexanoyl-CoA <=> Butanoyl-CoA + Acetyl-CoA. Acetyl-CoA + Butanoyl-CoA <=> CoA + 3-Oxohexanoyl-CoA (R01177, EC 2.3.1.16, 2.3.1.9). Catalysed by acetyl-CoA C-acetyltransferase: BBN63_04610, BBN63_09855, BBN63_21230; acetyl-CoA acyltransferase: BBN63_06640.
25. Butanoyl-CoA => Crotonoyl-CoA. Butanoyl-CoA + FAD <=> FADH2 + Crotonoyl-CoA (R01175, EC 1.3.8.7). Catalysed by acyl-CoA dehydrogenase: BBN63_28070.
26. Crotonoyl-CoA <=> (S)-3-Hydroxybutanoyl-CoA. (S)-3-Hydroxybutanoyl-CoA <=> Crotonoyl-CoA + H2O (R03026, EC 4.2.1.17). Catalysed by enoyl-CoA hydratase: BBN63_09515; 3-hydroxyacyl-CoA dehydrogenase / enoyl-CoA hydratase / 3-hydroxybutyryl-CoA epimerase: BBN63_04605.
27. (S)-3-Hydroxybutanoyl-CoA <=> Acetoacetyl-CoA. (S)-3-Hydroxybutanoyl-CoA + NAD+ <=> Acetoacetyl-CoA + NADH + H+ (R01975, EC 1.1.1.35). Catalysed by 3-hydroxyacyl-CoA dehydrogenase / enoyl-CoA hydratase / 3-hydroxybutyryl-CoA epimerase: BBN63_04605.
28. Acetoacetyl-CoA <=> Acetyl-CoA. 2 Acetyl-CoA <=> CoA + Acetoacetyl-CoA (R00238, EC 2.3.1.16, 2.3.1.9). Catalysed by acetyl-CoA C-acetyltransferase: BBN63_04610, BBN63_09855, BBN63_21230; acetyl-CoA acyltransferase: BBN63_06640.

Further reactions:
* Hexadecanoic acid <=> Palmitoyl-CoA. ATP + Hexadecanoic acid + CoA <=> AMP + Palmitoyl-CoA + Diphosphate (R01280, EC 6.2.1.3). Catalysed by long-chain-fatty-acid---CoA ligase: BBN63_05120, BBN63_13480, BBN63_23895, BBN63_25930.
* (S)-3-Hydroxybutanoyl-CoA <=> (R)-3-Hydroxybutanoyl-CoA (R03276, EC 5.1.2.3). Catalysed by 3-hydroxyacyl-CoA dehydrogenase / enoyl-CoA hydratase / 3-hydroxybutyryl-CoA epimerase: BBN63_04605.
* Glutaryl-CoA => Crotonoyl-CoA. Glutaryl-CoA + FAD <=> FADH2 + Crotonoyl-CoA + CO2 (R02487, EC 1.3.8.6). Catalysed by glutaryl-CoA dehydrogenase: BBN63_27795.
* Primary alcohol <=> Aldehyde. Primary alcohol + NAD+ <=> Aldehyde + NADH + H+ (R00623, EC 1.1.1.1). Catalysed by S-(hydroxymethyl)glutathione dehydrogenase / alcohol dehydrogenase: BBN63_28015; alcohol dehydrogenase, propanol-preferring: BBN63_25565.
* Aldehyde <=> Fatty acid. Aldehyde + NAD+ + H2O <=> Fatty acid + NADH + H+ (R00631, EC 1.2.1.3). Catalysed by aldehyde dehydrogenase (NAD+): BBN63_11915, BBN63_14320, BBN63_28010, BBN63_32105, BBN63_32140, BBN63_32180.
* Oxidized rubredoxin => Reduced rubredoxin. 2 Reduced rubredoxin + NAD+ + H+ <=> 2 Oxidized rubredoxin + NADH (R02000, EC 1.18.1.3). Catalysed by 3-phenylpropionate/trans-cinnamate dioxygenase ferredoxin reductase component: BBN63_09150, BBN63_24235, BBN63_26045.

Modules complete in this genome:
* beta-Oxidation, acyl-CoA synthesis (M00086)
* beta-Oxidation (M00087)
